L-tryptophan degradation VIII (to tryptophol) in Minicystis rosea
Subsystem of Minicystis-rosea (paromita98/RECONSTRUCTION-OF-GENOME-SCALE-METABOLIC-MODEL), a genome-scale metabolic model of Minicystis rosea. It holds 6 reactions and 3 genes.

1. L-Tryptophan:2-oxoglutarate aminotransferase, EC 2.6.1.1, 2.6.1.57, 2.6.1.27
   2-Oxoglutarate + L-Tryptophan ⇌ L-Glutamate + Indolepyruvate  (cytosol)
   Genes: NZ_CP016211_1_1309306_1310451
   KEGG R00684; MetaNetX MNXR104947

2. 5-Hydroxy-L-tryptophan:2-oxoglutarate aminotransferase, EC 2.6.1.1, 2.6.1.57, 2.6.1.27
   2-Oxoglutarate + 5-Hydroxy-L-tryptophan ⇌ L-Glutamate + 5-Hydroxyindolepyruvate  (cytosol)
   Genes: NZ_CP016211_1_1309306_1310451
   MetaNetX MNXR107675

3. L-Tryptophan:phenylpyruvate aminotransferase, EC 2.6.1.28
   L-Tryptophan + Phenylpyruvate ⇌ Indolepyruvate + L-Phenylalanine  (cytosol)
   MetaNetX MNXR106959

4. methionine--phenylpyruvate transaminase, EC 2.6.1.28
   L-Phenylalanine + 4-methylthio 2-oxobutyrate ⇌ L-Methionine + Phenylpyruvate  (cytosol)
   MetaNetX MNXR122008

5. 3-(indol-3-yl)pyruvate carboxy-lyase [(2-indol-3-yl)acetaldehyde-forming], EC 4.1.1.43
   H+ + Indolepyruvate → CO2 + Indoleacetaldehyde  (cytosol)
   Genes: NZ_CP016211_1_259470_260462 or NZ_CP016211_1_9923529_9924509
   KEGG R01974; MetaNetX MNXR100837

6. indole-3-ethanol:NAD+ oxidoreductase, EC 1.1.1.190
   NAD + Tryptophol ⇌ H+ + NADH + Indoleacetaldehyde  (cytosol)
   KEGG R02679; MetaNetX MNXR95724

Genes: NZ_CP016211_1_1309306_1310451, NZ_CP016211_1_259470_260462, NZ_CP016211_1_9923529_9924509